A KEGG organism pathway
Organism: Corynebacterium flavescens (Prokaryotes > Bacteria > Actinomycetota > Corynebacterium)
Projected from a reference pathway through KEGG orthologs, so not all of it need apply to this organism.

## Reactions
* L-Selenocysteine => L-Alanine + Hydrogen selenide. L-Selenocysteine + Reduced acceptor <=> Hydrogen selenide + L-Alanine + Acceptor (R03599, EC 4.4.1.16). Catalysed by cysteine desulfurase / selenocysteine lyase: CFLV_06550.
* Selenate => Adenylyl selenate. ATP + Selenate <=> Diphosphate + Adenylyl selenate (R04929, EC 2.7.7.4). Catalysed by sulfate adenylyltransferase subunit 1: CFLV_11550; sulfate adenylyltransferase subunit 2: CFLV_11555.
* L-Selenocysteine => L-Selenocystathionine. O-Phosphorylhomoserine + L-Selenocysteine <=> L-Selenocystathionine + Orthophosphate (R04944, EC 2.5.1.48). Catalysed by cystathionine gamma-synthase: CFLV_09815.
* L-Selenocystathionine => Selenohomocysteine. L-Selenocystathionine + H2O <=> Selenohomocysteine + Ammonia + Pyruvate (R04941, EC 4.4.1.13). Catalysed by cysteine-S-conjugate beta-lyase: CFLV_09030.
* Selenohomocysteine => L-Selenomethionine. Selenohomocysteine + 5-Methyltetrahydropteroyltri-L-glutamate <=> L-Selenomethionine + Tetrahydropteroyltri-L-glutamate (R09365, EC 2.1.1.14). Catalysed by 5-methyltetrahydropteroyltriglutamate--homocysteine methyltransferase: CFLV_10345, CFLV_00170, CFLV_08115.
* L-Selenomethionine => Selenomethionyl-tRNA(Met). ATP + L-Selenomethionine + tRNA(Met) <=> AMP + Diphosphate + Selenomethionyl-tRNA(Met) (R04773, EC 6.1.1.10). Catalysed by methionyl-tRNA synthetase: CFLV_04265.
* L-Selenocysteine => L-Selenocystathionine. O-Succinyl-L-homoserine + L-Selenocysteine <=> L-Selenocystathionine + Succinate (R04946, EC 2.5.1.48). Catalysed by cystathionine gamma-synthase: CFLV_09815.
* Selenite => Hydrogen selenide. Hydrogen selenide + 3 NADP+ + 3 H2O <=> Selenite + 3 NADPH + 5 H+ (R03596, EC 1.8.1.9). Catalysed by thioredoxin reductase (NADPH): CFLV_12830.
* Methylselenic acid => Methaneselenol. 2 NADPH + 2 H+ + Methylselenic acid <=> 2 NADP+ + 2 H2O + Methaneselenol (R09372, EC 1.8.1.9). Catalysed by thioredoxin reductase (NADPH): CFLV_12830.

## Compounds on the reference map, across all species
Protein; L-Alanine; Hydrogen selenide; Dimethyl selenide; Selenophosphoric acid; L-Selenomethionine; Selenomethionyl-tRNA(Met); Selenite; Adenylyl selenate; L-Selenocysteine; Se-Methyl-L-selenocysteine; Se-Methylselenomethionine; gamma-Glutamyl-Se-methylselenocysteine; Selenate; Selenohomocysteine; L-Selenocystathionine; Methaneselenol; L-Seryl-tRNA(Sec); L-Selenocysteinyl-tRNA(Sec); O-Phosphoseryl-tRNA(Sec); Selenodiglutathione; Glutathioselenol; Trimethylselenonium; 1-Methylseleno-N-acetyl-D-galactosamine; Methylselenic acid; Methylselenopyruvate; Methylselenocysteine Se-oxide

Name of this pathway: Selenocompound metabolism - Corynebacterium flavescens
KEGG pathway cfc00450
Class: Metabolism > Metabolism of other amino acids
